MapMan bin: Cell wall organisation > cutin and suberin > cuticular lipid formation > acyl-reduction pathway
Species: Punica granatum
Database: MapMan bin assignment (PLAZA 5.0)
Identifier: 21.9.1.6
Parent bin: Cell wall organisation > cutin and suberin > cuticular lipid formation
Child terms with annotated genes: Cell wall organisation > cutin and suberin > cuticular lipid formation > acyl-reduction pathway > fatty acyl CoA reductase (3); Cell wall organisation > cutin and suberin > cuticular lipid formation > acyl-reduction pathway > wax ester synthase and diacylglycerol acyltransferase (2)

Cell wall organisation > cutin and suberin > cuticular lipid formation > acyl-reduction pathway > fatty acyl CoA reductase (3):
PGR102G1646, PGR119G2031, PGR044G1152

Cell wall organisation > cutin and suberin > cuticular lipid formation > acyl-reduction pathway > wax ester synthase and diacylglycerol acyltransferase (2):
PGR142G2006 PGR031G3197
